RNA biosynthesis > RNA polymerase I-dependent transcription > TFIf basal transcription factor heterodimer > large subunit
Dioscorea dumetorum, MapMan bin assignment (PLAZA 5.0)

Identifier: 15.2.5.2
Parent bin: RNA biosynthesis > RNA polymerase I-dependent transcription > TFIf basal transcription factor heterodimer

Genes assigned to this bin (1):
- DDU550G0479
